Upstream protein: Dgka
Organism: Mus musculus (translated from human by orthology)
Modification: phosphorylation
Evidence: text mining, prediction, high-throughput screens or automatic expansion of pathway diagrams; not curated as such by hand; the effect may be indirect
Protein name: Diacylglycerol kinase alpha

Proteins and sites reported downstream:
- Ptk2: Tyr397 [REACH; PMID 33532186, 35131384]; Tyr428 [REACH; PMID 33532186, 35131384]
- Src: Tyr418 [REACH, Sparser; PMID 35131384]; Tyr424 [REACH, Sparser; PMID 35131384]